7,8-dihydroneopterin triphosphate biosynthesis in Maricaulis salignorans

Class: Cofactor biosynthesis. Proteins placed by automatic annotation (unreviewed entries).

Sub-pathway: 7,8-dihydroneopterin triphosphate from GTP
Step 1 of 1: GTP cyclohydrolase I (EC 3.5.4.16). Genes: folE (SAMN04488568_11627, A0A1G9URG1)
  GTP + H2O = 7,8-dihydroneopterin 3'-triphosphate + formate + H(+) [RHEA:17473]
